# Starch and sucrose metabolism - Streptococcus lingualis
KEGG pathway slin00500
Organism: Streptococcus lingualis (Prokaryotes > Bacteria > Bacilli > Streptococcus)
Genes are placed on KEGG's reference pathway by orthology. The organism may not use every step.
Only part of this genome's gene assignments is listed here.
Class: Metabolism > Carbohydrate metabolism

[Glycogen biosynthesis, glucose-1P => glycogen/starch (module M00854, complete in this genome)]
(1) D-Glucose 1-phosphate => UDP-glucose. UTP + D-Glucose 1-phosphate <=> Diphosphate + UDP-glucose (R00289, EC 2.7.7.9). Catalysed by UTP--glucose-1-phosphate uridylyltransferase: galU (SM123_01570).
(2) UDP-glucose => Amylose. Reaction R00292.
(3) From the substrate of step 1: D-Glucose 1-phosphate => ADP-glucose. ATP + D-Glucose 1-phosphate <=> Diphosphate + ADP-glucose (R00948, EC 2.7.7.27). Catalysed by glucose-1-phosphate adenylyltransferase: SM123_07170.
(4) ADP-glucose => Amylose. ADP-glucose + Amylose <=> ADP + Amylose (R02421, EC 2.4.1.21). Catalysed by starch synthase: glgA (SM123_07160).
(5) Amylose <=> Starch (R02110, EC 2.4.1.18). Catalysed by 1,4-alpha-glucan branching enzyme: glgB (SM123_07175).

[Further reactions]
Starch => D-Glucose 1-phosphate. Starch + Orthophosphate <=> Amylose + D-Glucose 1-phosphate (R02111, EC 2.4.1.1). Catalysed by glycogen phosphorylase: glgP (SM123_01150); 4-alpha-glucanotransferase: malQ (SM123_01145); pullulanase: pulA (SM123_01115), pulA (SM123_06560).
D-Glucose => D-Glucose 6-phosphate. ATP + D-Glucose <=> ADP + D-Glucose 6-phosphate (R00299, EC 2.7.1.2). Catalysed by glucokinase: SM123_05430.
Cellobiose => 6-Phospho-beta-D-glucosyl-(1,4)-D-glucose. Protein N(pi)-phospho-L-histidine + Cellobiose <=> Protein histidine + 6-Phospho-beta-D-glucosyl-(1,4)-D-glucose (R11172, EC 2.7.1.205). Catalysed by cellobiose PTS system EIIC component: SM123_09665.
Maltose => D-Glucose + Amylose. Amylose + n D-Glucose <=> n Maltose (R05196, EC 2.4.1.25). Catalysed by 4-alpha-glucanotransferase: malQ.
D-Fructose => D-Fructose 6-phosphate. ATP + D-Fructose <=> ADP + D-Fructose 6-phosphate (R00760, EC 2.7.1.4). Catalysed by fructokinase: SM123_02640.

[Modules complete in this genome]
Glycogen degradation, glycogen => glucose-6P (M00855)
Glycogen biosynthesis, glucose-1P => glycogen/starch (M00854)
